EMBL GEMs Fictibacillus phosphorivorans G25 29: Galactose metabolism
Organism: Fictibacillus phosphorivorans G25 29
4 reactions and 1 gene.
The model file names no subsystems; reactions are grouped by the subsystem or pathway that their identifiers have in BiGG, VMH, KEGG or MetaCyc, so a group may be only a fragment of its pathway.

1. 6-phospho-beta-galactosidase
   H2O + Lactose-6-phosphate → D-Glucose + D-Galactose 6-phosphate  (cytosol)
   Genes: WP_066390903.1

2. Galactose-6-phosphate isomerase
   D-Galactose 6-phosphate ⇌ D-Tagatose 6-phosphate  (cytosol)

3. Beta-glucuronidase (tryptophanyl)
   H2O + Tryptophanyl-beta-D-glucuronide → D-Glucuronate + H+ + L-Tryptophan  (cytosol)

4. Glucuronosyltransferase (tryptophanyl)
   L-Tryptophan + UDP-D-glucuronate ⇌ UDP + Tryptophanyl-beta-D-glucuronide  (cytosol)